Organism: Brassica rapa FPsc
Source: Brapa_fpscCyc enzyme list, placed on PMN pathways by enzyme name (computationally predicted pathway/genome database)

Reactions in order:
1. 4-aminobutanoate + 2-oxoglutarate => succinate semialdehyde + L-glutamate (EC 2.6.1.19)
   enzyme: 4-aminobutyrate aminotransferase, encoded by Brara.A02738, Brara.E02018, Brara.E02016
2. succinate semialdehyde + H2O + NAD+ => succinate + NADH + 2 H+ (EC 1.2.1.24)
   enzyme: succinate semialdehyde dehydrogenase (NAD+), encoded by Brara.G03666, Brara.G02081

Genes (5): Brara.A02738, Brara.E02018, Brara.E02016, Brara.G03666, Brara.G02081

This is the pathway 4-aminobutanoate degradation I

Identifier: PWY-6535
Synonyms: γ-amino-butyrate shunt; GABA degradation; 4-aminobutyrate degradation I; 4-aminobutanoic acid degradation I
Pathway class: 4-Aminobutanoate Degradation
Part of: GABA shunt II
Linked pathways: 4-aminobutanoate -> putrescine degradation I -> putrescine degradation II; succinate -> TCA cycle I (prokaryotic)
Evidence in the reference record: experimental

Summary (from the reference record of this pathway):
General Background 4-aminobutanoate (GABA) is the major inhibitory neurotransmitter in the mammalian brain. Recent findings suggest that GABA has a role as a signal molecule in plants as well [PMID 15003233]. In animals and plants GABA is produced by the cytosolic enzyme glutamate decarboxylase. The most common path for GABA degradation involves transamination to succinate semialdehyde, followed by oxidation to succinate. Diiferent variants of both enzymes are known. The amino-group acceptor for the transamination can be either 2-oxoglutarate (e.g. in mammalian brain [PMID 13044808]) or pyruvate (e.g. in the plant Arabidopsis thaliana ler ). Different variants of the second enzyme, succinate semialdehyde dehydrogenase, were shown to possess different cofactor requirement, for either NAD+, NADP+, or NAD(P)+. The action of glutamate decarboxylase, γ-aminobutyrate aminotransferase and succinate semialdehyde dehydrogenase, combined, defines a short pathway known as the "GABA shunt", since it can channel glutamate into the TCA cycle I (prokaryotic), bypassing two steps of that cycle. While there is no evidence for a special role for GABA in bacteria, the capabillity to degrade it exists in many strains. GABA is present in the environment as a product of plant and animal tissue decay, and many bacteria can synthesize GABA as an intermediate in the degradation of putrescine (see putrescine degradation). The first indication for a bacterial pathway for GABA degradation was found in Pseudomonas fluorescens [PMID 13654294, 13654295]. While some organisms, like Pseudomonas fluorescens, can grow on GABA as the sole carbon and nitrogen source, others, such as Bacillus subtilis, can grow on it only as a nitrogen source [PMID 8951816, 12123465]. About This Pathway This variant of the pathway includes a 2-oxoglutarate-dependent 4-aminobutyrate transaminase and an NAD+-dependent dehydrogenase. This combination of enzymes has been documented in bacteria and animals and in some plants. The transaminase found in animals and bacteria utilizes 2-oxoglutarate (e.g. in mammalian brain [PMID 13044808]). While this form of enzyme appears to be a minor form in plants, studies of ripening tomatoes have shown that in this plant 2-oxoglutarate-dependent activity is significantly higher (4200 times) than pyruvate-dependent activity [PMID 18713763]. Regarding the hydrogenase, NAD-specific variant have been studied from many bacteria, fungi, plants and animals [PMID 6995433, 18713763, 3190233].
